A KEGG organism pathway
Organism: Cyprinodon variegatus (sheepshead minnow) (Eukaryotes > Animals > Fishes > other Teleostei)
Derived from the reference map by orthology, which does not show that the pathway is active here.

## Reaction sequence 1
Step 1: beta-D-Glucose 6-phosphate => D-Glucono-1,5-lactone 6-phosphate. beta-D-Glucose 6-phosphate + NADP+ <=> D-Glucono-1,5-lactone 6-phosphate + NADPH + H+ (R02736, EC 1.1.1.363, 1.1.1.49). Catalysed by glucose-6-phosphate 1-dehydrogenase: 107086791, 107094836; hexose-6-phosphate dehydrogenase: h6pd (107089356). Alternatively: beta-D-Glucose 6-phosphate + NAD+ <=> D-Glucono-1,5-lactone 6-phosphate + NADH + H+ (R10907, EC 1.1.1.363). Catalysed by glucose-6-phosphate 1-dehydrogenase: 107086791, 107094836.
Step 2: D-Glucono-1,5-lactone 6-phosphate => 6-Phospho-D-gluconate. D-Glucono-1,5-lactone 6-phosphate + H2O <=> 6-Phospho-D-gluconate (R02035, EC 3.1.1.31). Catalysed by 6-phosphogluconolactonase: pgls (107093402); hexose-6-phosphate dehydrogenase: h6pd.
Step 3: 6-Phospho-D-gluconate => D-Ribulose 5-phosphate. 6-Phospho-D-gluconate + NADP+ <=> D-Ribulose 5-phosphate + CO2 + NADPH + H+ (R01528, EC 1.1.1.44). Catalysed by 6-phosphogluconate dehydrogenase: pgd (107086873). Alternatively: 6-Phospho-D-gluconate + NAD+ <=> D-Ribulose 5-phosphate + CO2 + NADH + H+ (R10221, EC 1.1.1.343). Catalysed by 6-phosphogluconate dehydrogenase: pgd.
Step 4: D-Ribulose 5-phosphate <=> D-Xylulose 5-phosphate (R01529, EC 5.1.3.1). Catalysed by ribulose-phosphate 3-epimerase: rpe (107101528).
Step 5: From the product of step 3: D-Ribulose 5-phosphate <=> D-Ribose 5-phosphate. D-Ribose 5-phosphate <=> D-Ribulose 5-phosphate (R01056, EC 5.3.1.6). Catalysed by ribose 5-phosphate isomerase A: rpia (107102123).
Step 6: D-Ribose 5-phosphate + D-Xylulose 5-phosphate <=> Sedoheptulose 7-phosphate + D-Glyceraldehyde 3-phosphate. Sedoheptulose 7-phosphate + D-Glyceraldehyde 3-phosphate <=> D-Ribose 5-phosphate + D-Xylulose 5-phosphate (R01641, EC 2.2.1.1). Catalysed by transketolase: tktb (107087052), 107094766, tkt (107086654).
Step 7: Sedoheptulose 7-phosphate + D-Glyceraldehyde 3-phosphate <=> D-Erythrose 4-phosphate + D-Fructose 6-phosphate (R08575, EC 2.2.1.2). Catalysed by transaldolase: taldo1 (107095629).
Step 8: D-Erythrose 4-phosphate + D-Xylulose 5-phosphate <=> D-Fructose 6-phosphate + D-Glyceraldehyde 3-phosphate. D-Fructose 6-phosphate + D-Glyceraldehyde 3-phosphate <=> D-Erythrose 4-phosphate + D-Xylulose 5-phosphate (R01067, EC 2.2.1.1). Catalysed by transketolase: tktb, 107094766, tkt.
Step 9: D-Fructose 6-phosphate <=> alpha-D-Glucose 6-phosphate. alpha-D-Glucose 6-phosphate <=> D-Fructose 6-phosphate (R13199, EC 5.3.1.9). Catalysed by glucose-6-phosphate isomerase: gpia (107099816), gpib (107088492).
Step 10: alpha-D-Glucose 6-phosphate <=> beta-D-Glucose 6-phosphate (R02739, EC 5.3.1.9). Catalysed by glucose-6-phosphate isomerase: gpia, gpib.

## Further reactions
D-Fructose 6-phosphate => D-Fructose 1,6-bisphosphate. ATP + D-Fructose 6-phosphate <=> ADP + D-Fructose 1,6-bisphosphate (R00756, EC 2.7.1.11). Catalysed by 6-phosphofructokinase 1: pfkpa (107083965), pfkla (107091900), pfkmb (107082089), 107088352, pfkma (107095168).
D-Fructose 1,6-bisphosphate <=> D-Glyceraldehyde 3-phosphate. D-Fructose 1,6-bisphosphate <=> Glycerone phosphate + D-Glyceraldehyde 3-phosphate (R01068, EC 4.1.2.13). Catalysed by fructose-bisphosphate aldolase, class I: aldoca (107090040), aldob (107098638), aldocb (107089381), aldoab (107097190).
D-Ribose 5-phosphate <=> 5-Phospho-alpha-D-ribose 1-diphosphate. ATP + D-Ribose 5-phosphate <=> AMP + 5-Phospho-alpha-D-ribose 1-diphosphate (R01049, EC 2.7.6.1). Catalysed by ribose-phosphate pyrophosphokinase: prps2 (107095735), prps1b (107089056), 107081479.
D-Fructose 1,6-bisphosphate => D-Fructose 6-phosphate. D-Fructose 1,6-bisphosphate + H2O <=> D-Fructose 6-phosphate + Orthophosphate (R00762, EC 3.1.3.11). Catalysed by fructose-1,6-bisphosphatase I: 107096505, fbp2 (107096511), fbp1b (107093359).
alpha-D-Glucose 6-phosphate <=> beta-D-Fructose 6-phosphate (R02740, EC 5.3.1.9). Catalysed by glucose-6-phosphate isomerase: gpia, gpib.
D-Gluconic acid => 6-Phospho-D-gluconate. ATP + D-Gluconic acid <=> ADP + 6-Phospho-D-gluconate (R01737, EC 2.7.1.12). Catalysed by gluconokinase: idnk (107084443).
D-Glycerate => 2-Phospho-D-glycerate. D-Glycerate + ATP <=> 2-Phospho-D-glycerate + ADP (R08572, EC 2.7.1.165). Catalysed by glycerate 2-kinase: glyctk (107089335).
D-Glucono-1,5-lactone => D-Gluconic acid. D-Glucono-1,5-lactone + H2O <=> D-Gluconic acid (R01519, EC 3.1.1.17). Catalysed by gluconolactonase: rgn (107102191).
D-Ribose <=> D-Ribose 5-phosphate. ATP + D-Ribose <=> ADP + D-Ribose 5-phosphate (R01051, EC 2.7.1.15). Catalysed by ribokinase: rbks (107091104).
alpha-D-Ribose 1-phosphate <=> D-Ribose 5-phosphate (R01057, EC 5.4.2.2, 5.4.2.7). Catalysed by phosphoglucomutase: pgm1 (107087235), 107083608; phosphoglucomutase / phosphopentomutase: pgm2 (107085699).
Sedoheptulose => Sedoheptulose 7-phosphate. ATP + Sedoheptulose <=> ADP + Sedoheptulose 7-phosphate (R01844, EC 2.7.1.14). Catalysed by sedoheptulokinase: shpk (107091727).
2-Deoxy-D-ribose 1-phosphate <=> 2-Deoxy-D-ribose 5-phosphate (R02749, EC 5.4.2.7). Catalysed by phosphoglucomutase / phosphopentomutase: pgm2.
2-Deoxy-D-ribose 5-phosphate <=> D-Glyceraldehyde 3-phosphate. 2-Deoxy-D-ribose 5-phosphate <=> D-Glyceraldehyde 3-phosphate + Acetaldehyde (R01066, EC 4.1.2.4). Catalysed by deoxyribose-phosphate aldolase: dera (107101085).
Deoxyribose <=> 2-Deoxy-D-ribose 5-phosphate. 2-Deoxy-D-ribose 5-phosphate + ADP <=> Deoxyribose + ATP (R02750, EC 2.7.1.15). Catalysed by ribokinase: rbks.

## Compounds on the reference map, across all species
Pyruvate; D-Glucose; D-Fructose 6-phosphate; D-Ribose 5-phosphate; D-Glyceraldehyde 3-phosphate; 5-Phospho-alpha-D-ribose 1-diphosphate; D-Ribose; 3-Phospho-D-glycerate; D-Glucono-1,5-lactone; D-Ribulose 5-phosphate; 2-Dehydro-3-deoxy-D-gluconate; beta-D-Glucose; D-Xylulose 5-phosphate; D-Gluconic acid; D-Glycerate; D-Erythrose 4-phosphate; 6-Phospho-D-gluconate; D-Fructose 1,6-bisphosphate; D-Glyceraldehyde; alpha-D-Ribose 1-phosphate; 2-Phospho-D-glycerate; alpha-D-Glucose 6-phosphate; 2-Deoxy-D-ribose 1-phosphate; 2-Deoxy-D-ribose 5-phosphate; D-Ribose 1,5-bisphosphate; beta-D-Glucose 6-phosphate; D-Ribulose 1,5-bisphosphate; 6-Phospho-2-dehydro-D-gluconate; D-Glucono-1,5-lactone 6-phosphate; Deoxyribose; Sedoheptulose; 2-Amino-2-deoxy-D-gluconate; 2-Dehydro-3-deoxy-6-phospho-D-gluconate; Sedoheptulose 7-phosphate; D-arabino-Hex-3-ulose 6-phosphate; 2-Keto-D-gluconic acid; D-Glucosaminate-6-phosphate

The pathway described above: Pentose phosphate pathway - Cyprinodon variegatus (sheepshead minnow)
KEGG pathway cvg00030
Class: Metabolism > Carbohydrate metabolism

The pentose phosphate pathway is a process of glucose turnover that produces NADPH as reducing equivalents and pentoses as essential parts of nucleotides. There are two different phases in the pathway. One is irreversible oxidative phase in which glucose-6P is converted to ribulose-5P by oxidative decarboxylation, and NADPH is generated. The other is reversible non-oxidative phase in which phosphorylated sugars are interconverted to generate xylulose-5P, ribulose-5P, and ribose-5P. Phosphoribosyl pyrophosphate (PRPP) formed from ribose-5P is an activated compound used in the biosynthesis of histidine and purine/pyrimidine nucleotides. This pathway map also shows the Entner-Doudoroff pathway where 6-P-gluconate is dehydrated and then cleaved into pyruvate and glyceraldehyde-3P.

## Modules complete in this genome
Pentose phosphate pathway (Pentose phosphate cycle) (M00004)
PRPP biosynthesis, ribose-5P => PRPP (M00005)
Pentose phosphate pathway, oxidative phase, glucose-6P => ribulose-5P (M00006)
Pentose phosphate pathway, non-oxidative phase, fructose-6P => ribose-5P (M00007)

## Related pathways
Glycolysis / Gluconeogenesis; Pentose and glucuronate interconversions; Galactose metabolism; Purine metabolism; Pyrimidine metabolism; Histidine metabolism; Glyoxylate and dicarboxylate metabolism; Vitamin B6 metabolism
